One subsystem of EMBL GEMs Bizionia echini DSM 23925, a genome-scale metabolic model of Bizionia echini DSM 23925: 9 reactions and 10 genes.
The model file names no subsystems; reactions are grouped by the subsystem or pathway that their identifiers have in BiGG, VMH, KEGG or MetaCyc, so a group may be only a fragment of its pathway.

- CoA + S Succinyldihydrolipoamide → Succinyl-CoA + Dihydrolipoamide in the cytosol. Oxoglutarate dehydrogenase (dihydrolipoamide S-succinyltransferase) (EC 2.3.1.61), encoded by WP_092209680.1.
- ATP + CoA + Succinate ⇌ ADP + Phosphate + Succinyl-CoA in the cytosol. Succinyl-CoA synthetase (ADP-forming) (EC 6.2.1.5), encoded by WP_092207244.1 and WP_092208841.1.
- 2-Demethylmenaquinol 8 + Fumarate → 2-Demethylmenaquinone 8 + Succinate in the cytosol. Fumarate reductase (EC 1.3.99.1), no gene assigned.
- Fumarate + H2O ⇌ L-Malate in the cytosol. Fumarase (EC 4.2.1.2), encoded by WP_092206988.1.
- L-Malate + NAD+ ⇌ H+ + NADH + Oxaloacetate in the cytosol. Malate dehydrogenase (EC 1.1.1.37), encoded by WP_092209030.1.
- Acetyl-CoA + H2O + Oxaloacetate → Citrate + CoA + H+ in the cytosol. Citrate synthase (EC 2.3.3.3), encoded by WP_092209908.1.
- Citrate ⇌ Isocitrate in the cytosol. Aconitase (EC 4.2.1.3), encoded by WP_092208742.1.
- Isocitrate + NADP+ ⇌ 2-Oxoglutarate + CO2 + NADPH in the cytosol. Isocitrate dehydrogenase (NADP) (EC 1.1.1.42), encoded by WP_092208207.1.
- 2-Oxoglutarate + H+ → CO2 + Succinic semialdehyde in the cytosol. 2 oxoglutarate decarboxylase (EC 4.1.1.71), encoded by WP_092206496.1 or WP_092206957.1.

Subsystem: Citric Acid Cycle